MapMan bin: RNA processing > RNA homeostasis > Exosome complex > EXO9 core complex > component CSL4
Species: Spirodela polyrhiza
Database: MapMan bin assignment (MapMan store resource 545)
Identifier: 16.4.2.1.8
Parent bin: RNA processing > RNA homeostasis > Exosome complex > EXO9 core complex

Genes assigned to this bin (1):
- spipo11g0061100
